# Protein biosynthesis > ribosome biogenesis > rRNA biosynthesis > post-transcriptional rRNA modification > pseudouridylation > H/ACA small nucleolar ribonucleoprotein (snoRNP) rRNA pseudouridylation complex > pseudouridine synthase component Nap57/CBF5

Organism: Manihot esculenta
Source: MapMan bin assignment (MapMan store resource 540)

Genes assigned to this bin (2):
- LOC110599728 (H/ACA ribonucleoprotein complex subunit 4)
- LOC110617627 (H/ACA ribonucleoprotein complex subunit 4)

Identifier: 17.1.1.2.2.1.1
Parent bin: Protein biosynthesis > ribosome biogenesis > rRNA biosynthesis > post-transcriptional rRNA modification > pseudouridylation > H/ACA small nucleolar ribonucleoprotein (snoRNP) rRNA pseudouridylation complex
